Organism: Pseudomonas jessenii. Proteins placed by automatic annotation (unreviewed entries).

Sub-pathway: 1-deoxy-D-xylulose 5-phosphate from D-glyceraldehyde 3-phosphate and pyruvate
Step 1 of 1: 1-deoxy-D-xylulose-5-phosphate synthase (EC 2.2.1.7). Genes: dxs (SAMN04490187_0247, A0A231FWZ8), dxs (FHG55_11715, A0A5C4KZG6)
  D-glyceraldehyde 3-phosphate + pyruvate + H(+) = 1-deoxy-D-xylulose 5-phosphate + CO2 [RHEA:12605]

Pathway: 1-deoxy-D-xylulose 5-phosphate biosynthesis (metabolic intermediate biosynthesis) in Pseudomonas jessenii.
